Vitamins and Cofactor Biosynthesis in Gemmatimonas phototrophica AP64
Subsystem of EMBL GEMs Gemmatimonas phototrophica AP64, a genome-scale metabolic model of Gemmatimonas phototrophica AP64. It holds 9 reactions and 9 genes.
The model file names no subsystems; reactions are grouped by the subsystem or pathway that their identifiers have in BiGG, VMH, KEGG or MetaCyc, so a group may be only a fragment of its pathway.

- CoA + H2O → 2 H+ + Pantetheine 4'-phosphate + Adenosine 3',5'-bisphosphate in the cytosol. Acyl Carrier Protein Synthase (EC 3.6.1.-), encoded by WP_082821345.1.
- Chorismate + H+ + IMP + Phosphoenolpyruvate → CO2 + 2 Phosphate + Pyruvate + Futalosine in the cytosol. Futalosine synthase, encoded by WP_082821195.1.
- H2O + Futalosine → Hypoxanthine + De-hypoxanthine futalosine in the cytosol. Futalosine hydrolase (EC 3.2.2.26), no gene assigned.
- 2 S-Adenosyl-L-methionine + 2 Flavodoxin reduced + De-hypoxanthine futalosine → 2 5'-Deoxyadenosine + 2 Flavodoxin semi oxidized + 2 L-Methionine + Cyclic de-hypoxanthine futalosine in the cytosol. Dehypoxanthinylfutalosine cyclase, encoded by WP_026850822.1 or WP_075071468.1.
- Cyclic de-hypoxanthine futalosine → 1,4-Dihydroxy-2-naphthoate + D-Glyceraldehyde in the cytosol. 1,4-dihydroxy-6-naphthoate synthase, encoded by WP_043579630.1.
- FADH2 + H+ + 5,10-Methylenetetrahydrofolate → 5-Methyltetrahydrofolate + FAD in the cytosol. 5,10-methylenetetrahydrofolate reductase (FADH2) (EC 1.7.99.5), encoded by WP_053334300.1.
- 2 S-Adenosyl-L-methionine + Coproporphyrinogen III + 2 NADPH + 2 Ferredoxin (oxidized form 4:2) → 2 CO2 + 2 5'-Deoxyadenosine + 2 H+ + 2 L-Methionine + 2 NADP+ + Protoporphyrinogen IX + 2 Ferredoxin (reduced form 4:2) in the cytosol. Oxygen Independent coproporphyrinogen-III oxidase, encoded by WP_082821217.1.
- 2-C-methyl-D-erythritol 2,4-cyclodiphosphate + H+ + Ferredoxin (reduced form 4:2) → 1-hydroxy-2-methyl-2-(E)-butenyl 4-diphosphate + H2O + Ferredoxin (oxidized form 4:2) in the cytosol. 2C-methyl-D-erythritol 2,4 cyclodiphosphate dehydratase, encoded by WP_053334025.1.
- 3 FAD + Protoporphyrinogen IX → 3 FADH2 + Protoporphyrin in the cytosol. Protoporphyrinogen oxidase (anaerobic, FAD), encoded by WP_053334334.1.

Genes: WP_082821345.1, WP_082821217.1, WP_043579630.1, WP_026850822.1, WP_075071468.1, WP_082821195.1, WP_053334025.1, WP_053334300.1, WP_053334334.1